Phenylalanine, tyrosine and tryptophan biosynthesis - Myroides profundi
KEGG pathway mpw00400
Organism: Myroides profundi (Prokaryotes > Bacteria > Bacteroidota > Myroides)
Derived from the reference map by orthology, which does not show that the pathway is active here.
Class: Metabolism > Amino acid metabolism

Tryptophan biosynthesis, chorismate => tryptophan (module M00023, complete in this genome)
(1) Chorismate => Anthranilate. Chorismate + Ammonia <=> Anthranilate + Pyruvate + H2O (R00985, EC 4.1.3.27). Catalysed by anthranilate synthase component I: MPR_0214; anthranilate synthase component II: MPR_0213. Alternatively: Chorismate + L-Glutamine <=> Anthranilate + Pyruvate + L-Glutamate (R00986, EC 4.1.3.27). Catalysed by anthranilate synthase component I: MPR_0214; anthranilate synthase component II: MPR_0213.
(2) Anthranilate <=> N-(5-Phospho-D-ribosyl)anthranilate. N-(5-Phospho-D-ribosyl)anthranilate + Diphosphate <=> Anthranilate + 5-Phospho-alpha-D-ribose 1-diphosphate (R01073, EC 2.4.2.18). Catalysed by anthranilate phosphoribosyltransferase: MPR_0212.
(3) N-(5-Phospho-D-ribosyl)anthranilate <=> 1-(2-Carboxyphenylamino)-1-deoxy-D-ribulose 5-phosphate (R03509, EC 5.3.1.24). Catalysed by phosphoribosylanthranilate isomerase: MPR_0210.
(4) 1-(2-Carboxyphenylamino)-1-deoxy-D-ribulose 5-phosphate <=> Indoleglycerol phosphate. 1-(2-Carboxyphenylamino)-1-deoxy-D-ribulose 5-phosphate <=> Indoleglycerol phosphate + CO2 + H2O (R03508, EC 4.1.1.48). Catalysed by indole-3-glycerol phosphate synthase: MPR_0211.
(5) Indoleglycerol phosphate <=> L-Tryptophan. L-Serine + Indoleglycerol phosphate <=> L-Tryptophan + D-Glyceraldehyde 3-phosphate + H2O (R02722, EC 4.2.1.20). Catalysed by tryptophan synthase alpha chain: MPR_0208; tryptophan synthase beta chain: MPR_0209, MPR_2797.

Shikimate pathway, phosphoenolpyruvate + erythrose-4P => chorismate (module M00022, partly present)
(1) Phosphoenolpyruvate + D-Erythrose 4-phosphate => 2-Dehydro-3-deoxy-D-arabino-heptonate 7-phosphate. Reaction R01826. No gene is listed for this step.
(2) 2-Dehydro-3-deoxy-D-arabino-heptonate 7-phosphate => 3-Dehydroquinate. 2-Dehydro-3-deoxy-D-arabino-heptonate 7-phosphate <=> 3-Dehydroquinate + Orthophosphate (R03083, EC 4.2.3.4). Catalysed by 3-dehydroquinate synthase: MPR_1784.
(3) 3-Dehydroquinate <=> 3-Dehydroshikimate. 3-Dehydroquinate <=> 3-Dehydroshikimate + H2O (R03084, EC 4.2.1.10). Catalysed by 3-dehydroquinate dehydratase II: MPR_0867.
(4) 3-Dehydroshikimate <=> Shikimate. Reaction R02413. No gene is listed for this step.
(5) Shikimate => Shikimate 3-phosphate. ATP + Shikimate <=> ADP + Shikimate 3-phosphate (R02412, EC 2.7.1.71). Catalysed by shikimate kinase: MPR_2852.
(6) Shikimate 3-phosphate <=> 5-O-(1-Carboxyvinyl)-3-phosphoshikimate. Phosphoenolpyruvate + Shikimate 3-phosphate <=> Orthophosphate + 5-O-(1-Carboxyvinyl)-3-phosphoshikimate (R03460, EC 2.5.1.19). Catalysed by 3-phosphoshikimate 1-carboxyvinyltransferase: MPR_0674.
(7) 5-O-(1-Carboxyvinyl)-3-phosphoshikimate => Chorismate. 5-O-(1-Carboxyvinyl)-3-phosphoshikimate <=> Chorismate + Orthophosphate (R01714, EC 4.2.3.5). Catalysed by chorismate synthase: MPR_1676.

Phenylalanine biosynthesis, chorismate => phenylpyruvate => phenylalanine (module M00024, partly present)
(1) Chorismate <=> Prephenate (R01715, EC 5.4.99.5). Catalysed by chorismate mutase: MPR_0659.
(2) Prephenate => Phenylpyruvate. Prephenate <=> Phenylpyruvate + H2O + CO2 (R01373, EC 4.2.1.51). Catalysed by prephenate dehydratase: MPR_2355.
(3) Phenylpyruvate <=> L-Phenylalanine. L-Phenylalanine + 2-Oxoglutarate <=> Phenylpyruvate + L-Glutamate (R00694, EC 2.6.1.1, 2.6.1.9). Catalysed by aspartate aminotransferase: MPR_0429, MPR_2555; histidinol-phosphate aminotransferase: MPR_3495, MPR_2569.

Tyrosine biosynthesis, chorismate => HPP => tyrosine (module M00025, partly present)
(1) Chorismate <=> Prephenate. Reaction R01715 (MPR_0659), as in step 1 of module M00024.
(2) Prephenate <=> 3-(4-Hydroxyphenyl)pyruvate. Prephenate + NAD+ <=> 3-(4-Hydroxyphenyl)pyruvate + CO2 + NADH + H+ (R01728, EC 1.3.1.12). Catalysed by prephenate dehydrogenase: MPR_0270.
(3) 3-(4-Hydroxyphenyl)pyruvate <=> L-Tyrosine. L-Tyrosine + 2-Oxoglutarate <=> 3-(4-Hydroxyphenyl)pyruvate + L-Glutamate (R00734, EC 2.6.1.1, 2.6.1.9). Catalysed by aspartate aminotransferase: MPR_0429, MPR_2555; histidinol-phosphate aminotransferase: MPR_3495, MPR_2569.

Further reactions
L-Arogenate => L-Phenylalanine. L-Arogenate <=> L-Phenylalanine + H2O + CO2 (R00691, EC 4.2.1.51). Catalysed by prephenate dehydratase: MPR_2355.
Indoleglycerol phosphate <=> Indole. Indoleglycerol phosphate <=> Indole + D-Glyceraldehyde 3-phosphate (R02340, EC 4.2.1.20). Catalysed by tryptophan synthase alpha chain: MPR_0208; tryptophan synthase beta chain: MPR_0209, MPR_2797.
Indole => L-Tryptophan. L-Serine + Indole <=> L-Tryptophan + H2O (R00674, EC 4.2.1.20). Catalysed by tryptophan synthase alpha chain: MPR_0208; tryptophan synthase beta chain: MPR_0209, MPR_2797.
L-Phenylalanine => L-Tyrosine. Tetrahydrobiopterin + L-Phenylalanine + Oxygen <=> Dihydrobiopterin + L-Tyrosine + H2O (R01795, EC 1.14.16.1). Catalysed by phenylalanine-4-hydroxylase: MPR_3254.

Modules complete in this genome
Tryptophan biosynthesis, chorismate => tryptophan (M00023)
